Acetyl-CoA biosynthesis in Paraburkholderia phymatum STM815

Class: Metabolic intermediate biosynthesis. Proteins placed by automatic annotation (unreviewed entries).

Sub-pathway: acetyl-CoA from acetate
Step 1 of 2: acetate kinase (EC 2.7.2.1). Genes: ackA (Bphy_3686, B2JMM7)
  acetate + ATP = acetyl phosphate + ADP [RHEA:11352]
